Carbohydrate-active enzymes of one genome, by CAZy family (locus or protein name [GenBank protein]).
Glycoside Hydrolases (GH) in 11 proteins; GlycosylTransferases (GT) in 32 proteins; Carbohydrate Esterases (CE) in 1 proteins; Carbohydrate-Binding Modules (CBM) in 3 proteins

GH2
  ACQZOR_08695 [XTZ53114.1]
GH4
  ACQZOR_05890 [XTZ52662.1]
GH13
  ACQZOR_06080 (fragment) [XTZ52691.1]
  ACQZOR_06070 (fragment) [XTZ52689.1]
  ACQZOR_06075 (fragment) [XTZ52690.1]
GH25
  ACQZOR_01745 [XTZ53608.1]
  ACQZOR_03930 [XTZ53975.1]
GH31+CBM32
  ACQZOR_03255 [XTZ53867.1]
GH73
  ACQZOR_02080 [XTZ53667.1]
  ACQZOR_03120 [XTZ53842.1]
GHnc
  ACQZOR_09710 [XTZ53285.1]
GT2
  ACQZOR_05125 [XTZ52564.1]
  ACQZOR_05145 [XTZ52567.1]
  ACQZOR_03795 [XTZ53958.1]
  ACQZOR_05365 [XTZ52595.1]
  ACQZOR_05190 [XTZ52571.1]
  ACQZOR_04325 [XTZ54045.1]
  ACQZOR_06615 [XTZ52767.1]
  ACQZOR_03330 [XTZ53878.1]
GT4
  ACQZOR_05835 [XTZ52652.1]
  ACQZOR_05155 [XTZ52568.1]
  ACQZOR_05115 [XTZ52562.1]
  ACQZOR_05830 [XTZ52651.1]
  ACQZOR_05170 [XTZ54139.1]
  ACQZOR_05110 (fragment) [XTZ52561.1]
  ACQZOR_02135 [XTZ53676.1]
  ACQZOR_05370 [XTZ52596.1]
GT8
  ACQZOR_06335 [XTZ52725.1]
  ACQZOR_03555 [XTZ53920.1]
GT14
  ACQZOR_05335 (fragment) [XTZ52590.1]
  ACQZOR_05340 (fragment) [XTZ52591.1]
GT26
  ACQZOR_02140 [XTZ53677.1]
GT28
  ACQZOR_00795 (MurG) [XTZ53441.1]
GT32
  ACQZOR_02130 [XTZ53675.1]
GT51
  ACQZOR_09525 [XTZ53251.1]
  ACQZOR_07160 [XTZ52852.1]
GT111
  ACQZOR_05350 [XTZ52593.1]
  ACQZOR_05375 [XTZ52597.1]
GT113
  ACQZOR_05385 (fragment) [XTZ52599.1]
GT119
  ACQZOR_00925 [XTZ53467.1]
  ACQZOR_00680 [XTZ53419.1]
GT122
  ACQZOR_05380 [XTZ52598.1]
GT134
  ACQZOR_05130 (WzY) [XTZ52565.1]
CE9
  ACQZOR_03250 (NagA) [XTZ53866.1]
CBM50
  ACQZOR_00315 [XTZ53354.1]
CBM50+CBM50
  ACQZOR_03395 [XTZ53891.1]

Name of this entry: Lactobacillus delbrueckii subsp. bulgaricus CICC 6047.